cGMP-PKG signaling pathway - Petaurus breviceps papuanus (sugar glider)
KEGG pathway pbrv04022
Organism: Petaurus breviceps papuanus (sugar glider) (Eukaryotes > Animals > Mammals > other Metatheria)
Derived from the reference map by orthology, which does not show that the pathway is active here.
Class: Environmental Information Processing > Signal transduction

Cyclic GMP (cGMP) is the intracellular second messenger that mediates the action of nitric oxide (NO) and natriuretic peptides (NPs), regulating a broad array of physiologic processes. The elevated intracellular cGMP level exerts its physiological action through two forms of cGMP-dependent protein kinase (PKG), cGMP-regulated phosphodiesterases (PDE2, PDE3) and cGMP-gated cation channels, among which PKGs might be the primary mediator. PKG1 isoform-specific activation of established substrates leads to reduction of cytosolic calcium concentration and/or decrease in the sensitivity of myofilaments to Ca2+ (Ca2+-desensitization), resulting in smooth muscle relaxation. In cardiac myocyte, PKG directly phosphorylates a member of the transient potential receptor canonical channel family, TRPC6, suppressing this nonselective ion channel's Ca2+ conductance, G-alpha-q agonist-induced NFAT activation, and myocyte hypertrophic responses. PKG also opens mitochondrial ATP-sensitive K+ (mitoKATP) channels and subsequent release of ROS triggers cardioprotection.

[Interactions and regulation (reference wiring, genes placed by orthology)]
* Key: -> activation, -| inhibition, => induced expression, =| repressed expression, --- binding, -+- dissociation, ..> indirect effect, -/- lost interaction, ... state change.
* AGTR1 group (AGTR1, EDNRA, ADRA1A, ADRA1B, ADRA1D, ADRA2A, ADRA2B, ADRA2C) -> GNA11/138175163 [GNAQ]; GNA12/GNA13
* AGTR1 group -> TRPC6 (indirect effect)
* GNA11/138175163 [GNAQ] -> PLCB4 group (PLCB4, PLCB1, PLCB3, PLCB2, 138164108 [PLCB])
* PLCB4 group -> D-myo-Inositol 1,4,5-trisphosphate
* D-myo-Inositol 1,4,5-trisphosphate -> ITPR1/ITPR3/138175799 [ITPR2]
* GNA12/GNA13 -> RHOA/138169606 [RHOA] (indirect effect)
* RHOA/138169606 [RHOA] -> ROCK1/ROCK2
* ROCK1/ROCK2 -| PPP1CB/PPP1CC/PPP1R12A (phosphorylation)
* PPP1CB/PPP1CC/PPP1R12A -| MYL9 (phosphorylation)
* PPP3CB group (PPP3CB, PPP3CC, PPP3CA, PPP3R1) -> NFATC1 group (NFATC1, NFATC2, NFATC3, NFATC4) (dephosphorylation)
* NFATC1 group --- MEF2A/MEF2B/MEF2C; 138141899 [GATA4]
* NFATC1 group => MYH6/138168900 [MYH6_7]; NPPB; TRPC6
* Calcium cation -> CALM2 group (CALM2, CALML6, CALM1, CALM3, CALML4, 138165891 [CALM], 138169057 [CALM])
* CALM2 group -> MYLK group (MYLK, MYLK2, MYLK3, MYLK4)
* MYLK group -> MYL9 (phosphorylation)
* NPPA -> NPR1
* NPR1 -> 3',5'-Cyclic GMP
* 3',5'-Cyclic GMP -> PRKG1/PRKG2; CNGA1/CNGB1; PDE2A
* 3',5'-Cyclic GMP -| PDE3A/PDE3B
* PRKG1/PRKG2 -> SLC8A1/SLC8A2/SLC8A3; ATP1A2 group (ATP1A2, ATP1A3, ATP1A1, ATP1B1, ATP1B4, ATP1B2, ATP1B3, FXYD2, 138141978 [ATP1A]); ATP2B4 group (ATP2B4, ATP2B2, ATP2B1, ATP2B3, 138152205 [ATP2B])
* PRKG1/PRKG2 -> PRKCE (indirect effect)
* PRKG1/PRKG2 -> KCNMA1 group (KCNMA1, KCNMB1, KCNMB2, KCNMB3, KCNMB4); RGS2; GTF2I; IRAG1; PLN; CREB1 group (CREB1, ATF2, ATF4, CREB3L4, CREB3L3, CREB3L2, CREB3, CREB3L1, CREB5, ATF6B); BAD; VASP; RAF1; PPP1CB/PPP1CC/PPP1R12A (phosphorylation)
* PRKG1/PRKG2 -| TRPC6; CACNA1C group (CACNA1C, CACNA1D, CACNA1F, CACNA1S); PLCB4 group (phosphorylation)
* RGS2 -| GNA11/138175163 [GNAQ] (indirect effect)
* KCNMA1 group -| CACNA1C group
* IRAG1 -| ITPR1/ITPR3/138175799 [ITPR2]
* PLN --- ATP2A1/ATP2A2/ATP2A3
* RAF1 -> MAP2K1/MAP2K2 (phosphorylation)
* MAP2K1/MAP2K2 -> MAPK3/MAPK1 (phosphorylation)
* NPPB -> NPR1
* NPPC -> NPR2
* NPR2 -> 3',5'-Cyclic GMP
* ADCY1 group (ADCY1, ADCY2, ADCY3, ADCY4, ADCY5, ADCY7, ADCY8, ADCY9) -> 3',5'-Cyclic AMP
* Hydrogen peroxide -> PRKCE (indirect effect)
* PRKCE -| VDAC1 group (VDAC1, VDAC2, VDAC3, SLC25A6, SLC25A4, SLC25A31, PPIF, 138164213 [VDAC2], 138142064 [SLC25A4S], 138160791 [SLC25A4S], 138167899 [SLC25A4S])
* INS -> INSR
* INSR -> IRS1/IRS2/IRS4
* IRS1/IRS2/IRS4 -> PIK3CG/PIK3R5
* PIK3CG/PIK3R5 -> AKT3/AKT2/AKT1
* AKT3/AKT2/AKT1 -> NOS3 (phosphorylation)
* NOS3 -> Nitric oxide
* Nitric oxide -> GUCY1A2 group (GUCY1A2, GUCY1A1, GUCY1B1, 138142536 [GUCY1B])
* GUCY1A2 group -> 3',5'-Cyclic GMP
* KNG1 -> BDKRB2
* BDKRB2 -> GNAI3 group (GNAI3, GNAI2, 138175881 [GNAI], 138176031 [GNAI])
* GNAI3 group -> PIK3CG/PIK3R5
* Adenosine -> ADORA1
* ADORA1 -> GNAI3 group
* OPRD1 -> GNAI3 group
* ADRB1/ADRB2/ADRB3 -> GNAI3 group
* GNAI3 group -> NOS3

[Genes]
* MYLK (138143712): (RefSeq) myosin light chain kinase, smooth muscle isoform X1 [K00907; EC 2.7.11.18]
* MYLK2 (138150449): (RefSeq) myosin light chain kinase 2, skeletal\/cardiac muscle [K00907; EC 2.7.11.18]
* MYLK3 (138157095): (RefSeq) myosin light chain kinase 3 [K00907; EC 2.7.11.18]
* MYLK4 (138173566): (RefSeq) myosin light chain kinase family member 4 isoform X1 [K00907; EC 2.7.11.18]
* FXYD2 (138148233): sodium/potassium-transporting ATPase subunit gamma (FXYD domain-containing ion transport regulator 2) [K01538]
* ATP1A2 (138141977): sodium/potassium-transporting ATPase subunit alpha [K01539; EC 7.2.2.13]
* 138141978: sodium/potassium-transporting ATPase subunit alpha [K01539; EC 7.2.2.13]
* ATP1A3 (138161887): sodium/potassium-transporting ATPase subunit alpha [K01539; EC 7.2.2.13]
* ATP1A1 (138162812): sodium/potassium-transporting ATPase subunit alpha [K01539; EC 7.2.2.13]
* ATP1B1 (138166251): sodium/potassium-transporting ATPase subunit beta [K01540]
* ATP1B4 (138172391): sodium/potassium-transporting ATPase subunit beta [K01540]
* ATP1B2 (138173978): sodium/potassium-transporting ATPase subunit beta [K01540]
* ATP1B3 (138174374): sodium/potassium-transporting ATPase subunit beta [K01540]
* BAD (138144806): Bcl-2-antagonist of cell death [K02158]
* CALM2 (138148815): calmodulin [K02183]
* CALML6 (138153900): calmodulin [K02183]
* CALM1 (138159680): calmodulin [K02183]
* CALM3 (138161973): calmodulin [K02183]
* 138165891: calmodulin [K02183]
* 138169057: calmodulin [K02183]
* CALML4 (138169090): calmodulin [K02183]
* GTF2I (138162390): transcription initiation factor TFII-I [K03121]
* KNG1 (138157838): kininogen [K03898]
* BDKRB2 (138174086): bradykinin receptor B2 [K03916]
* ADRA1A (138145373): adrenergic receptor alpha-1A [K04135]
* ADRA1B (138172710): adrenergic receptor alpha-1B [K04136]
* ADRA1D (138144575): adrenergic receptor alpha-1D [K04137]
* ADRA2A (138169473): adrenergic receptor alpha-2A [K04138]
* ADRA2B (138151989): adrenergic receptor alpha-2B [K04139]
* ADRA2C (138148019): adrenergic receptor alpha-2C [K04140]
* ADRB1 (138169504): adrenergic receptor beta-1 [K04141]
* ADRB2 (138172618): adrenergic receptor beta-2 [K04142]
* ADRB3 (138151835): adrenergic receptor beta-3 [K04143]
* AGTR1 (138174404): angiotensin II receptor type 1 [K04166]
* EDNRA (138175137): endothelin receptor type A [K04197]
* OPRD1 (138153961): delta-type opioid receptor [K04213]
* ADORA1 (138151117): adenosine receptor A1 [K04265]
* GNA12 (138158667): guanine nucleotide-binding protein subunit alpha-12 [K04346]
* PPP3CB (138146394): serine/threonine-protein phosphatase 2B catalytic subunit [K04348; EC 3.1.3.16]
* PPP3CC (138152040): serine/threonine-protein phosphatase 2B catalytic subunit [K04348; EC 3.1.3.16]
* PPP3CA (138169197): serine/threonine-protein phosphatase 2B catalytic subunit [K04348; EC 3.1.3.16]
* RAF1 (138158036): (RefSeq) RAF proto-oncogene serine\/threonine-protein kinase [K04366; EC 2.7.11.1]
* MAP2K1 (138169106): (RefSeq) dual specificity mitogen-activated protein kinase kinase 1 isoform X1 [K04368; EC 2.7.12.2]
* MAP2K2 (138160244): (RefSeq) dual specificity mitogen-activated protein kinase kinase 2 isoform X1 [K04369; EC 2.7.12.2]
* MAPK3 (138142603): (RefSeq) mitogen-activated protein kinase 3 isoform X1 [K04371; EC 2.7.11.24]
* MAPK1 (138171419): (RefSeq) mitogen-activated protein kinase 1 [K04371; EC 2.7.11.24]
* ATF4 (138173010): cyclic AMP-dependent transcription factor ATF-4 [K04374]
* NFATC1 (138166523): nuclear factor of activated T-cells, cytoplasmic 1 [K04446]
* ATF2 (138146516): cyclic AMP-dependent transcription factor ATF-2 [K04450]
* MEF2C (138158823): MADS-box transcription enhancer factor 2C [K04454]
* AKT3 (138143237): (RefSeq) RAC-gamma serine\/threonine-protein kinase [K04456; EC 2.7.11.1]
* AKT2 (138154252): (RefSeq) RAC-beta serine\/threonine-protein kinase [K04456; EC 2.7.11.1]
* AKT1 (138173755): (RefSeq) RAC-alpha serine\/threonine-protein kinase isoform X1 [K04456; EC 2.7.11.1]
* RHOA (138167109): Ras homolog gene family, member A [K04513]
* 138169606: Ras homolog gene family, member A [K04513]
* ROCK1 (138170431): (RefSeq) rho-associated protein kinase 1 isoform X1 [K04514; EC 2.7.11.39]
* INS (138176514): insulin [K04526]
* INSR (138164361): (RefSeq) insulin receptor isoform X1 [K04527; EC 2.7.10.1]
* GNAI3 (138162902): guanine nucleotide-binding protein G(i) subunit alpha [K04630]
* GNAI2 (138167068): guanine nucleotide-binding protein G(i) subunit alpha [K04630]
* 138175881: guanine nucleotide-binding protein G(i) subunit alpha [K04630]
* 138176031: guanine nucleotide-binding protein G(i) subunit alpha [K04630]
* 138175163: guanine nucleotide-binding protein G(q) subunit alpha [K04634]
* GNA11 (138174016): guanine nucleotide-binding protein subunit alpha-11 [K04635]
* GNA13 (138152603): guanine nucleotide-binding protein subunit alpha-13 [K04639]
* CACNA1C (138165915): voltage-dependent calcium channel L type alpha-1C [K04850]
* CACNA1D (138158247): voltage-dependent calcium channel L type alpha-1D [K04851]
* CACNA1F (138157433): voltage-dependent calcium channel L type alpha-1F [K04853]
* CACNA1S (138151065): voltage-dependent calcium channel L type alpha-1S [K04857]
* KCNMA1 (138146431): potassium large conductance calcium-activated channel subfamily M alpha member 1 [K04936]
* KCNMB1 (138172517): potassium large conductance calcium-activated channel subfamily M beta member 1 [K04937]
* KCNMB2 (138174468): potassium large conductance calcium-activated channel subfamily M beta member 2 [K04938]
* KCNMB3 (138174470): potassium large conductance calcium-activated channel subfamily M beta member 3 [K04939]
* KCNMB4 (138156566): potassium large conductance calcium-activated channel subfamily M beta member 4 [K04941]
* CNGA1 (138174706): cyclic nucleotide gated channel alpha 1 [K04948]
* CNGB1 (138160814): cyclic nucleotide gated channel beta 1 [K04952]
* ITPR1 (138158103): inositol 1,4,5-triphosphate receptor type 1 [K04958]
* 138175799: inositol 1,4,5-trisphosphate-gated calcium channel ITPR2 isoform X1 [K04959]
* ITPR3 (138150079): inositol 1,4,5-triphosphate receptor type 3 [K04960]
* TRPC6 (138154737): transient receptor potential cation channel subfamily C member 6 [K04969]
* SLC8A1 (138148754): solute carrier family 8 (sodium/calcium exchanger) [K05849]
* SLC8A2 (138161993): solute carrier family 8 (sodium/calcium exchanger) [K05849]
* SLC8A3 (138164194): solute carrier family 8 (sodium/calcium exchanger) [K05849]
* ATP2B4 (138151123): P-type Ca2+ transporter type 2B [K05850; EC 7.2.2.10]
* 138152205: P-type Ca2+ transporter type 2B [K05850; EC 7.2.2.10]
* ATP2B2 (138158054): P-type Ca2+ transporter type 2B [K05850; EC 7.2.2.10]
* ATP2B1 (138166672): P-type Ca2+ transporter type 2B [K05850; EC 7.2.2.10]
* ATP2B3 (138177329): P-type Ca2+ transporter type 2B [K05850; EC 7.2.2.10]
* PLN (138152897): phospholamban [K05852]
* ATP2A1 (138142882): P-type Ca2+ transporter type 2A [K05853; EC 7.2.2.10]
* ATP2A2 (138156245): P-type Ca2+ transporter type 2A [K05853; EC 7.2.2.10]
* ATP2A3 (138157627): P-type Ca2+ transporter type 2A [K05853; EC 7.2.2.10]
* PLCB4 (138144117): phosphatidylinositol phospholipase C, beta [K05858; EC 3.1.4.11]
* PLCB1 (138144134): phosphatidylinositol phospholipase C, beta [K05858; EC 3.1.4.11]
* PLCB3 (138144804): phosphatidylinositol phospholipase C, beta [K05858; EC 3.1.4.11]
* 138164108: phosphatidylinositol phospholipase C, beta [K05858; EC 3.1.4.11]
* PLCB2 (138175384): phosphatidylinositol phospholipase C, beta [K05858; EC 3.1.4.11]
* VDAC1 (138164218): voltage-dependent anion channel protein 1 [K05862]
* 138142064: solute carrier family 25 (mitochondrial adenine nucleotide translocator), member 4/5/6/31 [K05863]
* SLC25A6 (138149697): solute carrier family 25 (mitochondrial adenine nucleotide translocator), member 4/5/6/31 [K05863]
* 138160791: solute carrier family 25 (mitochondrial adenine nucleotide translocator), member 4/5/6/31 [K05863]
* SLC25A4 (138167279): solute carrier family 25 (mitochondrial adenine nucleotide translocator), member 4/5/6/31 [K05863]
* 138167899: solute carrier family 25 (mitochondrial adenine nucleotide translocator), member 4/5/6/31 [K05863]
* SLC25A31 (138168978): solute carrier family 25 (mitochondrial adenine nucleotide translocator), member 4/5/6/31 [K05863]
* CREB1 (138151693): cyclic AMP-responsive element-binding protein 1 [K05870]
* PPP3R1 (138146829): serine/threonine-protein phosphatase 2B regulatory subunit [K06268]
* PPP1CB (138149157): serine/threonine-protein phosphatase PP1 catalytic subunit [K06269; EC 3.1.3.16]
* PPP1CC (138156390): serine/threonine-protein phosphatase PP1 catalytic subunit [K06269; EC 3.1.3.16]
* PPP1R12A (138166374): protein phosphatase 1 regulatory subunit 12A [K06270]
* VASP (138161946): vasodilator-stimulated phosphoprotein [K06274]
* IRS2 (138165782): insulin receptor substrate 2 [K07187]
* IRS4 (138170994): insulin receptor substrate 2 [K07187]
* PRKG1 (138172163): (RefSeq) cGMP-dependent protein kinase 1 isoform X1 [K07376; EC 2.7.11.12]
* ADCY1 (138166976): adenylate cyclase 1 [K08041; EC 4.6.1.1]
* ADCY2 (138152866): adenylate cyclase 2 [K08042; EC 4.6.1.1]
* ADCY3 (138149093): adenylate cyclase 3 [K08043; EC 4.6.1.1]
* ADCY4 (138168944): adenylate cyclase 4 [K08044; EC 4.6.1.1]
* ADCY5 (138143711): adenylate cyclase 5 [K08045; EC 4.6.1.1]
* ADCY7 (138157069): adenylate cyclase 7 [K08047; EC 4.6.1.1]
* ADCY8 (138156031): adenylate cyclase 8 [K08048; EC 4.6.1.1]
* ADCY9 (138175939): adenylate cyclase 9 [K08049; EC 4.6.1.1]
* CREB5 (138161749): cyclic AMP-responsive element-binding protein 5 [K09047]
* CREB3L4 (138153782): cyclic AMP-responsive element-binding protein 3 [K09048]
* CREB3L3 (138160152): cyclic AMP-responsive element-binding protein 3 [K09048]
* CREB3L2 (138160382): cyclic AMP-responsive element-binding protein 3 [K09048]
* CREB3 (138162024): cyclic AMP-responsive element-binding protein 3 [K09048]
* CREB3L1 (138163876): cyclic AMP-responsive element-binding protein 3 [K09048]
* ATF6B (138150008): cyclic AMP-dependent transcription factor ATF-6 beta [K09049]
* 138141899: GATA-binding protein 4 [K09183]
* MEF2A (138169215): MADS-box transcription enhancer factor 2A [K09260]
* MEF2B (138154444): MADS-box transcription enhancer factor 2B [K09261]
* PPIF (138146437): peptidyl-prolyl isomerase F (cyclophilin D) [K09565; EC 5.2.1.8]
* GUCY1A2 (138155338): guanylate cyclase soluble subunit alpha [K12318; EC 4.6.1.2]
* GUCY1A1 (138175185): guanylate cyclase soluble subunit alpha [K12318; EC 4.6.1.2]
* 138142536: guanylate cyclase soluble subunit beta [K12319; EC 4.6.1.2]
* GUCY1B1 (138175186): guanylate cyclase soluble subunit beta [K12319; EC 4.6.1.2]
* NPR1 (138153804): (RefSeq) atrial natriuretic peptide receptor 1 [K12323; EC 4.6.1.2]
* NPR2 (138162055): (RefSeq) atrial natriuretic peptide receptor 2 isoform X1 [K12324; EC 4.6.1.2]
* NPPA (138154319): natriuretic peptide A [K12334]
* NPPB (138154318): natriuretic peptide B [K12335]
* NPPC (138162053): natriuretic peptide C [K12336]
* IRAG1 (138163745): inositol 1,4,5-triphosphate receptor-associated 1 [K12337]
* MYL9 (138153557): myosin regulatory light chain 9 [K12755]
* NOS3 (138157925): nitric-oxide synthase, endothelial [K13242; EC 1.14.13.39]
* PDE3B (138163705): cGMP-inhibited 3',5'-cyclic phosphodiesterase B [K13296; EC 3.1.4.17]
* PDE5A (138174579): cGMP-specific 3',5'-cyclic phosphodiesterase [K13762; EC 3.1.4.35]
* VDAC2 (138146422): voltage-dependent anion channel protein 2 [K15040]
* 138164213: voltage-dependent anion channel protein 2 [K15040]
* VDAC3 (138152080): voltage-dependent anion channel protein 3 [K15041]
* IRS1 (138174346): insulin receptor substrate 1 [K16172]
* NFATC2 (138149422): nuclear factor of activated T-cells, cytoplasmic 2 [K17332]
* NFATC3 (138159386): nuclear factor of activated T-cells, cytoplasmic 3 [K17333]
* NFATC4 (138168945): nuclear factor of activated T-cells, cytoplasmic 4 [K17334]
* ROCK2 (138146817): (RefSeq) rho-associated protein kinase 2 isoform X1 [K17388; EC 2.7.11.39]
* MYH6 (138168772): myosin heavy chain 6/7 [K17751]
* 138168900: myosin heavy chain 6/7 [K17751]
* PRKCE (138148800): (RefSeq) protein kinase C epsilon type [K18050; EC 2.7.11.13]
* RGS2 (138151023): regulator of G-protein signaling 2 [K18154]
* PDE2A (138148238): cGMP-dependent 3',5'-cyclic phosphodiesterase [K18283; EC 3.1.4.17]
* PDE3A (138175675): cGMP-inhibited 3',5'-cyclic phosphodiesterase A [K19021; EC 3.1.4.17]
* PRKG2 (138169129): (RefSeq) cGMP-dependent protein kinase 2 [K19477; EC 2.7.11.12]
* PIK3CG (138176242): phosphatidylinositol-4,5-bisphosphate 3-kinase catalytic subunit gamma [K21289; EC 2.7.1.153]
* PIK3R5 (138149894): phosphoinositide-3-kinase regulatory subunit 5/6 [K21290]
